# RNA biosynthesis > DNA-dependent RNA polymerase (Pol) complexes > Pol I catalytic components > subunit 1

Organism: Aquilegia oxysepala
Source: MapMan bin assignment (PLAZA 5.0)

Genes assigned to this bin (1):
- Aqoxy1G00159

Identifier: 15.1.1.1
Parent bin: RNA biosynthesis > DNA-dependent RNA polymerase (Pol) complexes > Pol I catalytic components
